MapMan bin: Multi-process regulation > circadian clock system > transcriptional CCA1 coregulator (CSU4)
Species: Ananas comosus
Database: MapMan bin assignment (PLAZA 5.0)
Identifier: 27.1.2
Parent bin: Multi-process regulation > circadian clock system

Genes assigned to this bin (1):
- LOC109716912 (UPF0235 protein At5g63440)
